Organism: Aurantiacibacter arachoides. Proteins placed by automatic annotation (unreviewed entries).

Sub-pathway: L-homocysteine from S-adenosyl-L-homocysteine
Step 1 of 1: adenosylhomocysteinase (EC 3.13.2.1). Genes: ahcY (GRI62_05135, A0A844ZZ49)
  S-adenosyl-L-homocysteine + H2O = L-homocysteine + adenosine [RHEA:21708]

Pathway: L-homocysteine biosynthesis (amino-acid biosynthesis) in Aurantiacibacter arachoides.
